Organism: Tarenaya hassleriana
Source: MapMan bin assignment (PLAZA 5.0)

Exocyst complex recruiting factor (4):
THA.LOC104807592, THA.LOC104815188, THA.LOC104819481, THA.LOC104824769

Regulatory protein (8):
THA.LOC104804579, THA.LOC104805816, THA.LOC104808945, THA.LOC104810376, THA.LOC104821115, THA.LOC104822139, THA.LOC104825386, THA.LOC104826177

Regulatory protein (2):
THA.LOC104798422, THA.LOC104806152

MapMan bin: Cytoskeleton organisation > microtubular network > microtubule dynamics > cortical microtubule organisation
Identifier: 20.1.5.4
Parent bin: Cytoskeleton organisation > microtubular network > microtubule dynamics
Child terms with annotated genes: Cytoskeleton organisation > microtubular network > microtubule dynamics > cortical microtubule organisation > Exocyst complex recruiting factor (VETH) (4); Cytoskeleton organisation > microtubular network > microtubule dynamics > cortical microtubule organisation > regulatory protein (CORD) (8); Cytoskeleton organisation > microtubular network > microtubule dynamics > cortical microtubule organisation > regulatory protein (IPGA) (2)
